Methylglyoxal degradation in Colletotrichum nymphaeae SA-01

Class: Secondary metabolite metabolism. Proteins placed by automatic annotation (unreviewed entries).

Sub-pathway: (R)-lactate from methylglyoxal
Step 1 of 2: lactoylglutathione lyase (EC 4.4.1.5). Genes: CNYM01_10099 (A0A135T9K6)
  (R)-S-lactoylglutathione = methylglyoxal + glutathione [RHEA:19069]
Step 2 of 2: hydroxyacylglutathione hydrolase (EC 3.1.2.6). Genes: CNYM01_06430 (A0A135SBU3)
  an S-(2-hydroxyacyl)glutathione + H2O = a 2-hydroxy carboxylate + glutathione + H(+) [RHEA:21864]
